Phosphatidylinositol phosphate biosynthesis in Psophia crepitans

Class: Phospholipid metabolism. Proteins placed by automatic annotation (unreviewed entries).

Member: phosphatidylinositol-4,5-bisphosphate 3-kinase (EC 2.7.1.153); phosphatidylinositol 3-kinase (EC 2.7.1.137). Genes: Pik3cd (PSOCRE_R03185, A0A7K9XVZ7)
  a 1,2-diacyl-sn-glycero-3-phospho-(1D-myo-inositol-4,5-bisphosphate) + ATP = a 1,2-diacyl-sn-glycero-3-phospho-(1D-myo-inositol-3,4,5-trisphosphate) + ADP + H(+) [RHEA:21292]
  a 1,2-diacyl-sn-glycero-3-phospho-(1D-myo-inositol) + ATP = a 1,2-diacyl-sn-glycero-3-phospho-(1D-myo-inositol-3-phosphate) + ADP + H(+) [RHEA:12709]
  1-octadecanoyl-2-(5Z,8Z,11Z,14Z)-eicosatetraenoyl-sn-glycero-3-phospho-1D-myo-inositol 4,5-bisphosphate + ATP = 1-octadecanoyl-2-(5Z,8Z,11Z,14Z-eicosatetraenoyl)-sn-glycero-3-phospho-(1D-myo-inositol 3,4,5-triphosphate) + ADP + H(+) [RHEA:43396]
Member: phosphatidylinositol-4,5-bisphosphate 3-kinase (EC 2.7.1.153); non-specific serine/threonine protein kinase (EC 2.7.11.1); phosphatidylinositol 3-kinase (EC 2.7.1.137); phosphatidylinositol-4-phosphate 3-kinase (EC 2.7.1.154). Genes: Pik3cg (PSOCRE_R00910, A0A7K9XPP7)
  a 1,2-diacyl-sn-glycero-3-phospho-(1D-myo-inositol-4,5-bisphosphate) + ATP = a 1,2-diacyl-sn-glycero-3-phospho-(1D-myo-inositol-3,4,5-trisphosphate) + ADP + H(+) [RHEA:21292]
  L-seryl-[protein] + ATP = O-phospho-L-seryl-[protein] + ADP + H(+) [RHEA:17989]
  a 1,2-diacyl-sn-glycero-3-phospho-(1D-myo-inositol) + ATP = a 1,2-diacyl-sn-glycero-3-phospho-(1D-myo-inositol-3-phosphate) + ADP + H(+) [RHEA:12709]
  a 1,2-diacyl-sn-glycero-3-phospho-(1D-myo-inositol 4-phosphate) + ATP = a 1,2-diacyl-sn-glycero-3-phospho-(1D-myo-inositol-3,4-bisphosphate) + ADP + H(+) [RHEA:18373]
